A KEGG organism pathway
Organism: Woronichinia naegeliana (Prokaryotes > Bacteria > Cyanobacteriota > Woronichinia)
The steps and any description are KEGG's general ones. This genome's genes are matched to them by orthology.
Only part of this genome's gene assignments is listed here.

Reactions:
* trans,trans-Farnesyl diphosphate => Presqualene diphosphate. 2 trans,trans-Farnesyl diphosphate <=> Diphosphate + Presqualene diphosphate (R00702, EC 2.5.1.21). Catalysed by farnesyl-diphosphate farnesyltransferase: KA717_34890.
* Presqualene diphosphate => Squalene. Presqualene diphosphate + NADPH + H+ <=> Diphosphate + Squalene + NADP+ (R02872, EC 2.5.1.21). Catalysed by farnesyl-diphosphate farnesyltransferase: KA717_34890.

This pathway is Steroid biosynthesis - Woronichinia naegeliana.
KEGG pathway wna00100
Class: Metabolism > Lipid metabolism
